A KEGG organism pathway
Organism: Ralstonia insidiosa (Prokaryotes > Bacteria > Betaproteobacteria > Ralstonia)
Projected from a reference pathway through KEGG orthologs, so not all of it need apply to this organism.

[Reaction sequence 1]
1) D-Fructose 6-phosphate <=> D-Mannose 6-phosphate. D-Mannose 6-phosphate <=> D-Fructose 6-phosphate (R00772, EC 5.3.1.8). Catalysed by mannose-1-phosphate guanylyltransferase / mannose-6-phosphate isomerase: ACS15_2513.
2) D-Mannose 6-phosphate <=> D-Mannose 1-phosphate (R01818, EC 5.4.2.8). Catalysed by phosphomannomutase / phosphoglucomutase: ACS15_0778.
3) D-Mannose 1-phosphate => GDP-mannose. GTP + D-Mannose 1-phosphate <=> Diphosphate + GDP-mannose (R00885, EC 2.7.7.13). Catalysed by mannose-1-phosphate guanylyltransferase / mannose-6-phosphate isomerase: ACS15_2513.

[Reaction sequence 2]
1) GDP-mannose => GDP-4-dehydro-6-deoxy-D-mannose. GDP-mannose <=> GDP-4-dehydro-6-deoxy-D-mannose + H2O (R00888, EC 4.2.1.47). Catalysed by GDPmannose 4,6-dehydratase: gmd (ACS15_2521).
2) GDP-4-dehydro-6-deoxy-D-mannose => GDP-6-deoxy-D-talose. GDP-6-deoxy-D-talose + NAD+ <=> GDP-4-dehydro-6-deoxy-D-mannose + NADH + H+ (R03396, EC 1.1.1.135). Catalysed by GDP-6-deoxy-D-talose 4-dehydrogenase: ACS15_2522. Alternatively: GDP-6-deoxy-D-talose + NADP+ <=> GDP-4-dehydro-6-deoxy-D-mannose + NADPH + H+ (R03398, EC 1.1.1.135). Catalysed by GDP-6-deoxy-D-talose 4-dehydrogenase: ACS15_2522.

[Further reactions]
  D-Fructose 1,6-bisphosphate => D-Fructose 6-phosphate. D-Fructose 1,6-bisphosphate + H2O <=> D-Fructose 6-phosphate + Orthophosphate (R00762, EC 3.1.3.11). Catalysed by fructose-1,6-bisphosphatase I: ACS15_1047.
  D-Fructose 1,6-bisphosphate <=> D-Glyceraldehyde 3-phosphate. D-Fructose 1,6-bisphosphate <=> Glycerone phosphate + D-Glyceraldehyde 3-phosphate (R01068, EC 4.1.2.13). Catalysed by fructose-bisphosphate aldolase, class II: fba (ACS15_0611).
  D-Glyceraldehyde 3-phosphate <=> Glycerone phosphate (R01015, EC 5.3.1.1). Catalysed by triosephosphate isomerase (TIM): tpiA (ACS15_1099).
  D-Fructose 1-phosphate <=> Glycerone phosphate + D-Glyceraldehyde (R02568, EC 4.1.2.13). Catalysed by fructose-bisphosphate aldolase, class II: fba.
  D-Fructose 1-phosphate => D-Fructose 1,6-bisphosphate. ATP + D-Fructose 1-phosphate <=> ADP + D-Fructose 1,6-bisphosphate (R13203, EC 2.7.1.56). Catalysed by 1-phosphofructokinase: pfkB (ACS15_3164).
  D-Fructose => D-Fructose 1-phosphate. Protein N(pi)-phospho-L-histidine + D-Fructose <=> Protein histidine + D-Fructose 1-phosphate (R03232, EC 2.7.1.202). Catalysed by fructose PTS system EIIBC or EIIC component: fruA (ACS15_3165).
  D-Mannose => D-Mannose 6-phosphate. Protein N(pi)-phospho-L-histidine + D-Mannose <=> Protein histidine + D-Mannose 6-phosphate (R02630, EC 2.7.1.191). Catalysed by mannose PTS system EIIA component: ACS15_0309.
  (Alginate)n <=> Oligouronide with 4-deoxy-alpha-L-erythro-hex-4-enopyranuronosyl group (R03706, EC 4.2.2.3). Catalysed by poly(beta-D-mannuronate) lyase: ACS15_3521.
  2,4-Diketo-3-deoxy-L-fuconate => (S)-Lactate. 2,4-Diketo-3-deoxy-L-fuconate + H2O <=> (S)-Lactate + Pyruvate (R10691, EC 3.7.1.26). Catalysed by 2,4-didehydro-3-deoxy-L-rhamnonate hydrolase: ACS15_4692.

Name of this pathway: Fructose and mannose metabolism - Ralstonia insidiosa
KEGG pathway rin00051
Class: Metabolism > Carbohydrate metabolism

[Modules complete in this genome]
  GDP-Man biosynthesis, Fru-6P => GDP-Man (M01000)
  GDP-6-deoxy-Tal biosynthesis, GDP-Man => GDP-6-deoxy-Tal (M01019)
